1,4-dihydroxy-2-naphthoate biosynthesis in Paenibacillus contaminans

Class: Quinol/quinone metabolism. Proteins placed by automatic annotation (unreviewed entries).

Sub-pathway: 1,4-dihydroxy-2-naphthoate from chorismate
Step 4 of 7: o-succinylbenzoate synthase (EC 4.2.1.113). Genes: menC (DQG23_16560, A0A329MMY9)
  (1R,6R)-6-hydroxy-2-succinyl-cyclohexa-2,4-diene-1-carboxylate = 2-succinylbenzoate + H2O [RHEA:10196]
